# Notch signaling pathway - Saimiri boliviensis boliviensis (Bolivian squirrel monkey)
KEGG pathway sbq04330
Organism: Saimiri boliviensis boliviensis (Bolivian squirrel monkey) (Eukaryotes > Animals > Mammals > Primates)
Projected from a reference pathway through KEGG orthologs, so not all of it need apply to this organism.
Class: Environmental Information Processing > Signal transduction

[Interactions and regulation (reference wiring, genes placed by orthology)]
MFNG/RFNG/LFNG activates and inhibits NOTCH1 group (NOTCH1, NOTCH2, NOTCH3, NOTCH4).
NOTCH1 group activates DTX1 group (DTX1, DTX2, DTX3, DTX3L, DTX4).
NOTCH1 group is linked to RBPJ/RBPJL via Notch intracellular domain.
RBPJ/RBPJL induces expression of HES1, PTCRA and HEYL/HEY1/HEY2.
RBPJ/RBPJL binds SNW1/101051497 [SNW1].
DLL3/DLL1/DLL4 activates NOTCH1 group.
JAG1/JAG2 activates and inhibits NOTCH1 group.
ADAM17 activates NOTCH1 group.
NUMB/NUMBL inhibits NOTCH1 group.
ITCH inhibits NOTCH1 group by ubiquitination.
The complex of APH1B/APH1A + PSEN1/PSEN2 + PSENEN + NCSTN activates NOTCH1 group.
The complex of EP300 group (EP300, CREBBP, KAT2B, KAT2A) + MAML2/MAML1/MAML3 activates RBPJ/RBPJL.
DVL2/DVL1/DVL3 inhibits NOTCH1 group.
SPEN inhibits RBPJ/RBPJL.
The complex of HDAC1/HDAC2 + CTBP1/CTBP2 inhibits RBPJ/RBPJL.
HES1 inhibits RBPJ/RBPJL.
The complex of HDAC1/HDAC2 + TLE6 group (TLE6, TLE2, TLE3, TLE1, 101042123 [GRO], 101045643 [GRO]) inhibits RBPJ/RBPJL.
The complex of HDAC1/HDAC2 + CIR1/101032242 [CIR] + NCOR2 inhibits RBPJ/RBPJL.
ATXN1L/ATXN1 inhibits RBPJ/RBPJL.

[Genes]
DVL2 (101028835): segment polarity protein dishevelled homolog DVL-2 isoform X1 [K02353]
DVL1 (101035529): segment polarity protein dishevelled homolog DVL-1 [K02353]
DVL3 (101044711): segment polarity protein dishevelled homolog DVL-3 isoform X1 [K02353]
NOTCH1 (101030819): neurogenic locus notch homolog protein 1 [K02599]
CTBP1 (101045392): C-terminal-binding protein 1 isoform X1 [K04496; EC 1.1.1.428]
CTBP2 (101048278): C-terminal-binding protein 2 isoform X2 [K04496; EC 1.1.1.428]
TLE6 (101031935): transducin-like enhancer protein 6 [K04497]
TLE2 (101032256): transducin-like enhancer protein 2 isoform X1 [K04497]
TLE3 (101033160): transducin-like enhancer protein 3 isoform X1 [K04497]
101042123: transducin-like enhancer protein 4 isoform X1 [K04497]
101045643: transducin-like enhancer protein 2 [K04497]
TLE1 (101052955): transducin-like enhancer protein 1 isoform X6 [K04497]
EP300 (101033803): histone acetyltransferase p300 [K04498; EC 2.3.1.48]
CREBBP (101050224): CREB-binding protein isoform X1 [K04498; EC 2.3.1.48]
PSEN1 (101027408): presenilin-1 isoform X1 [K04505; EC 3.4.23.-]
PSEN2 (101051940): presenilin-2 isoform X1 [K04522; EC 3.4.23.-]
ITCH (101050449): E3 ubiquitin-protein ligase Itchy homolog isoform X1 [K05632; EC 2.3.2.26]
MFNG (101028632): fringe [K05948; EC 2.4.1.222]
RFNG (101031267): fringe [K05948; EC 2.4.1.222]
LFNG (101052656): fringe [K05948; EC 2.4.1.222]
DLL3 (101036391): delta-like protein 3 [K06051]
DLL1 (101041321): delta-like protein 1 [K06051]
DLL4 (101044427): delta-like protein 4 [K06051]
JAG1 (101043243): protein jagged-1 isoform X1 [K06052]
RBPJ (101051066): recombining binding protein suppressor of hairless isoform X3 [K06053]
RBPJL (101051431): recombining binding protein suppressor of hairless-like protein isoform X1 [K06053]
HES1 (101047984): transcription factor HES-1 [K06054]
PTCRA (101052424): pre T-cell antigen receptor alpha [K06056]
NUMB (101028577): numb [K06057]
NUMBL (101040865): numb [K06057]
DTX1 (101030754): deltex [K06058; EC 2.3.2.27]
DTX2 (101037511): deltex [K06058; EC 2.3.2.27]
DTX3 (101037694): deltex [K06058; EC 2.3.2.27]
DTX3L (101047020): deltex [K06058; EC 2.3.2.27]
DTX4 (101050042): deltex [K06058; EC 2.3.2.27]
ADAM17 (101049053): disintegrin and metalloproteinase domain-containing protein 17 [K06059; EC 3.4.24.86]
MAML2 (101033442): mastermind [K06061]
MAML1 (101038013): mastermind [K06061]
MAML3 (101046628): mastermind [K06061]
KAT2B (101035750): histone acetyltransferase KAT2B [K06062; EC 2.3.1.48]
KAT2A (101044914): histone acetyltransferase KAT2A [K06062; EC 2.3.1.48]
SNW1 (101034383): SNW domain-containing protein 1 [K06063]
101051497: SNW domain-containing protein 1 [K06063]
NCOR2 (101048267): nuclear receptor corepressor 2 isoform X1 [K06065]
101032242: CBF1 interacting corepressor [K06066]
CIR1 (101037533): CBF1 interacting corepressor [K06066]
HDAC1 (101039964): histone deacetylase 1 [K06067; EC 3.5.1.98]
HDAC2 (101041477): histone deacetylase 2 [K06067; EC 3.5.1.98]
PSENEN (101050478): presenilin enhancer 2 [K06170]
NCSTN (101032566): nicastrin [K06171]
APH1B (101029522): gamma-secretase subunit APH-1 [K06172]
APH1A (101049980): gamma-secretase subunit APH-1 [K06172]
HEYL (101041773): hairy/enhancer-of-split related with YRPW motif-like protein isoform X1 [K09091]
HEY1 (101047640): hairy/enhancer-of-split related with YRPW motif protein 1 isoform X2 [K09091]
HEY2 (101050354): hairy/enhancer-of-split related with YRPW motif protein 2 [K09091]
NOTCH2 (101041963): neurogenic locus notch homolog protein 2 [K20994]
NOTCH3 (101043110): neurogenic locus notch homolog protein 3 [K20995]
NOTCH4 (101035143): neurogenic locus notch homolog protein 4 [K20996]
JAG2 (101029483): protein jagged-2 isoform X1 [K21635]
ATXN1L (101031424): ataxin-1 [K23616]
ATXN1 (101038016): ataxin-1 [K23616]
SPEN (101044540): msx2-interacting protein [K25100]
